Mycolicibacterium moriokaense JCM 6375
======================================

Carbohydrate-active enzymes of this genome, by CAZy family (locus or protein name [GenBank protein]).
Taxonomy ID: 39691
Lineage: cellular organisms; Bacteria; Bacillati; Actinomycetota; Actinomycetes; Mycobacteriales; Mycobacteriaceae; Mycolicibacterium
Glycoside Hydrolases (GH) in 41 proteins; GlycosylTransferases (GT) in 53 proteins; Carbohydrate Esterases (CE) in 19 proteins; Carbohydrate-Binding Modules (CBM) in 4 proteins

GH2
  MMOR_51750 [BBX04239.1]
GH3
  MMOR_01840 [BBW99247.1]
  MMOR_08740 [BBW99937.1]
  MMOR_55070 [BBX04571.1]
GH5
  MMOR_06160 [BBW99679.1]
GH6
  MMOR_45390 (Cela1) [BBX03603.1]
  MMOR_60030 [BBX05067.1]
GH8
  MMOR_16250 [BBX00689.1]
GH13
  MMOR_25440 [BBX01608.1]
  MMOR_36900 (TreY) [BBX02754.1]
  MMOR_33420 [BBX02406.1]
  MMOR_22430 (GlgE) [BBX01307.1]
  MMOR_06690 (TreS) [BBW99732.1]
GH15
  MMOR_27250 [BBX01789.1]
GH16
  MMOR_14750 [BBX00539.1]
  MMOR_06510 [BBW99714.1]
GH38
  MMOR_54690 [BBX04533.1]
GH57
  MMOR_44020 [BBX03466.1]
GH63
  MMOR_04270 [BBW99490.1]
GH65
  MMOR_48380 (fragment) [BBX03902.1]
  MMOR_52760 [BBX04340.1]
GH76
  MMOR_60360 [BBX05100.1]
GH77
  MMOR_32650 (MalQ) [BBX02329.1]
GH114
  MMOR_35040 [BBX02568.1]
GH176
  MMOR_60970 [BBX05161.1]
GH178
  MMOR_06910 [BBW99754.1]
GH183
  MMOR_56200 [BBX04684.1]
  MMOR_12900 [BBX00354.1]
  MMOR_29180 [BBX01982.1]
  MMOR_09170 [BBW99980.1]
GHnc
  MMOR_26200 [BBX01684.1]
  MMOR_26210 [BBX01685.1]
  MMOR_29020 [BBX01966.1]
  MMOR_17100 (LpqU) [BBX00774.1]
  MMOR_21000 [BBX01164.1]
  MMOR_24460 [BBX01510.1]
  MMOR_47960 [BBX03860.1]
GT1
  MMOR_50060 [BBX04070.1]
  MMOR_25630 [BBX01627.1]
  MMOR_22960 [BBX01360.1]
  MMOR_49850 (fragment) [BBX04049.1]
  MMOR_38890 [BBX02953.1]
  MMOR_40570 [BBX03121.1]
  MMOR_50100 [BBX04074.1]
  MMOR_50090 [BBX04073.1]
GT2
  MMOR_26990 [BBX01763.1]
  MMOR_50040 [BBX04068.1]
  MMOR_54150 [BBX04479.1]
  MMOR_59980 [BBX05062.1]
  MMOR_57480 [BBX04812.1]
  MMOR_59880 [BBX05052.1]
  MMOR_07740 (Glft2) [BBW99837.1]
  MMOR_60000 (ExoM) [BBX05064.1]
  MMOR_50050 [BBX04069.1]
  MMOR_21760 [BBX01240.1]
  MMOR_16230 [BBX00687.1]
  MMOR_50000 [BBX04064.1]
  MMOR_51250 [BBX04189.1]
  MMOR_35470 (Ppm1) [BBX02611.1]
  MMOR_08030 [BBW99866.1]
GT4
  MMOR_30360 (PimB) [BBX02100.1]
  MMOR_01940 [BBW99257.1]
  MMOR_56960 (MgtA) [BBX04760.1]
  MMOR_39360 (PimA) [BBX03000.1]
  MMOR_06890 [BBW99752.1]
  MMOR_58090 (MshA) [BBX04873.1]
  MMOR_59930 (fragment) [BBX05057.1]
  MMOR_60980 [BBX05162.1]
  MMOR_20850 [BBX01149.1]
  MMOR_55250 (fragment) [BBX04589.1]
  MMOR_44030 [BBX03467.1]
GT20
  MMOR_12720 (OtsA) [BBX00336.1]
GT28
  MMOR_30630 (MurG) [BBX02127.1]
GT35
  MMOR_22440 [BBX01308.1]
GT39
  MMOR_16760 [BBX00740.1]
GT51
  MMOR_04160 (Pona1) [BBW99479.1]
  MMOR_10660 [BBX00130.1]
GT53
  MMOR_07940 [BBW99857.1]
  MMOR_07930 [BBW99856.1]
  MMOR_07920 [BBW99855.1]
GT81
  MMOR_20810 (GpgS) [BBX01145.1]
GT83
  MMOR_14740 [BBX00538.1]
GT85
  MMOR_07950 (AftA) [BBW99858.1]
GT87
  MMOR_30430 [BBX02107.1]
  MMOR_20420 (PimE) (fragment) [BBX01106.1]
GT89
  MMOR_07770 [BBW99840.1]
GT119
  MMOR_30620 (FtsW) [BBX02126.1]
  MMOR_04720 [BBW99535.1]
GTnc
  MMOR_27920 (fragment) [BBX01856.1]
  MMOR_57200 [BBX04784.1]
CE1
  MMOR_32480 (FbpA) [BBX02312.1]
  MMOR_49290 (Fbpb_2) [BBX03993.1]
  MMOR_07790 (Fbpb_1) [BBW99842.1]
  MMOR_07800 [BBW99843.1]
  MMOR_07780 [BBW99841.1]
  MMOR_55310 [BBX04595.1]
  MMOR_33390 [BBX02403.1]
CE5
  MMOR_53320 (Cut2_3) [BBX04396.1]
  MMOR_12940 [BBX00358.1]
  MMOR_12970 [BBX00361.1]
  MMOR_32210 [BBX02285.1]
  MMOR_53310 [BBX04395.1]
  MMOR_44270 (Cut2_2) [BBX03491.1]
  MMOR_16970 (Cut2_1) [BBX00761.1]
  MMOR_53330 (Cut2_4) [BBX04397.1]
  MMOR_17560 [BBX00820.1]
CE9
  MMOR_46390 (NagA) [BBX03703.1]
CE14
  MMOR_18050 (McA) [BBX00869.1]
  MMOR_20520 (MshB) [BBX01116.1]
CBM48+GH13
  MMOR_06730 (Glgx_1) [BBW99736.1]
  MMOR_22420 (GlgB) [BBX01306.1]
  MMOR_36890 (Glgx_2) [BBX02753.1]
  MMOR_36910 (TreZ) [BBX02755.1]